Organism: Anaerobacterium chartisolvens. Proteins placed by automatic annotation (unreviewed entries).

Sub-pathway: L-cysteine from L-serine
Step 1 of 2: serine O-acetyltransferase (EC 2.3.1.30). Genes: DFR58_104199 (A0A369BEB1)
  L-serine + acetyl-CoA = O-acetyl-L-serine + CoA [RHEA:24560]
Step 2 of 2: cysteine synthase (EC 2.5.1.47). Genes: DFR58_108154 (A0A369B6W9)
  O-acetyl-L-serine + hydrogen sulfide = L-cysteine + acetate [RHEA:14829]

Pathway: L-cysteine biosynthesis (amino-acid biosynthesis) in Anaerobacterium chartisolvens.
